D-ribose degradation in Bacillus pumilus SAFR-032

Class: Carbohydrate metabolism. Proteins placed by automatic annotation (unreviewed entries).

Sub-pathway: D-ribose 5-phosphate from beta-D-ribopyranose
Step 2 of 2: ribokinase (EC 2.7.1.15). Genes: rbsK (BPUM_3264, A8FI50)
  D-ribose + ATP = D-ribose 5-phosphate + ADP + H(+) [RHEA:13697]
